Organism: Bifidobacterium xylocopae. Proteins placed by automatic annotation (unreviewed entries).

Sub-pathway: UMP from uracil
Step 1 of 1: uracil phosphoribosyltransferase (EC 2.4.2.9). Genes: upp (CRD59_03425, A0A366KCK7)
  UMP + diphosphate = 5-phospho-alpha-D-ribose 1-diphosphate + uracil [RHEA:13017]

Pathway: UMP biosynthesis via salvage pathway (pyrimidine metabolism) in Bifidobacterium xylocopae.
